Pathway: DNA replication - Bacteroides pectinophilus
KEGG pathway bpen03030
Organism: Bacteroides pectinophilus (Prokaryotes > Bacteria > Clostridia > unclassified Eubacteriales)
Genes are placed on KEGG's reference pathway by orthology. The organism may not use every step.
Class: Genetic Information Processing > Replication and repair

A complex network of interacting proteins and enzymes is required for DNA replication. Generally, DNA replication follows a multistep enzymatic pathway. At the DNA replication fork, a DNA helicase (DnaB or MCM complex) precedes the DNA synthetic machinery and unwinds the duplex parental DNA in cooperation with the SSB or RPA. On the leading strand, replication occurs continuously in a 5 to 3 direction, whereas on the lagging strand, DNA replication occurs discontinuously by synthesis and joining of short Okazaki fragments. In prokaryotes, the leading strand replication apparatus consists of a DNA polymerase (pol III core), a sliding clamp (beta), and a clamp loader (gamma delta complex). The DNA primase (DnaG) is needed to form RNA primers. Normally, during replication of the lagging-strand DNA template, an RNA primer is removed either by an RNase H or by the 5 to 3 exonuclease activity of DNA pol I, and the DNA ligase joins the Okazaki fragments. In eukaryotes, three DNA polymerases (alpha, delta, and epsilon) have been identified. DNA primase forms a permanent complex with DNA polymerase alpha. PCNA and RFC function as a clamp and a clamp loader. FEN 1 and RNase H1 remove the RNA from the Okazaki fragments and DNA ligase I joins the DNA.

Genes
  NQ488_01935: exonuclease domain-containing protein [K02342; EC 2.7.7.7]
  NQ488_03285: DNA polymerase III subunit alpha [K02337; EC 2.7.7.7]
  NQ488_08235: PolC-type DNA polymerase III [K03763; EC 2.7.7.7]
  dnaX (NQ488_13705): DNA polymerase III subunit gamma/tau [K02343; EC 2.7.7.7]
  NQ488_00125: DNA polymerase III subunit [K02341; EC 2.7.7.7]
  holA (NQ488_05925): DNA polymerase III subunit delta [K02340; EC 2.7.7.7]
  dnaN (NQ488_00010): DNA polymerase III subunit beta [K02338; EC 2.7.7.7]
  dnaB (NQ488_12895): replicative DNA helicase [K02314; EC 5.6.2.3]
  dnaG (NQ488_05600): DNA primase [K02316; EC 2.7.7.101]
  NQ488_12915: single-stranded DNA-binding protein [K03111]
  rnhA (NQ488_07190): ribonuclease HI [K03469; EC 3.1.26.4]
  NQ488_07855: ribonuclease HII [K03470; EC 3.1.26.4]
  polA (NQ488_07660): DNA polymerase I [K02335; EC 2.7.7.7]
  ligA (NQ488_06005): NAD-dependent DNA ligase LigA [K01972; EC 6.5.1.2]
